Lipids in Xanthomarina gelatinilytica AK20
Subsystem of EMBL GEMs Xanthomarina gelatinilytica AK20, a genome-scale metabolic model of Xanthomarina gelatinilytica AK20. It holds 7 reactions and 7 genes.
The model file names no subsystems; reactions are grouped by the subsystem or pathway that their identifiers have in BiGG, VMH, KEGG or MetaCyc, so a group may be only a fragment of its pathway.

reaction | equation | compartment | EC | gene rule | PMID
ACACT5r_1: Acetyl CoA C acyltransferase  decanoyl CoA | Acetyl-CoA + Decanoyl CoA <-> 3-Oxododecanoyl-CoA + CoA | cytosol | 2.3.1.16 | D778_RS08900 [WP_007649840_1] | -
ACACT6r_1: Acetyl CoA C acyltransferase  dodecanoyl CoA | Acetyl-CoA + Dodecanoyl CoA n C120CoA <-> 3-Oxotetradecanoyl-CoA + CoA | cytosol | - | D778_RS08900 [WP_007649840_1] | -
ACOAD20: Acyl CoA dehydrogenase  2 methylbutnoyl CoA | O2 + 2 2-Methylbutanoyl-CoA -> 2 H2O + 2 Trans-2-Methylbut-2-enoyl-CoA | cytosol | 1.3.99.2 | D778_RS08065 [WP_007649524_1] or D778_RS08890 [WP_007649838_1] | -
ACOAD4_1: Acyl CoA dehydrogenase  decanoyl CoA | NAD+ + Decanoyl CoA <-> Trans-Dec-2-enoyl-CoA + H+ + NADH | cytosol | 1.1.1, 1.3.99.3 | D778_RS08555 [WP_007649704_1] | -
ACOAD5_1: Acyl CoA dehydrogenase  dodecanoyl CoA | NAD+ + Dodecanoyl CoA n C120CoA <-> H+ + NADH + Trans Dodec 2 enoyl CoA | cytosol | - | D778_RS08555 [WP_007649704_1] | -
HACOADr: 3 hydroxyacyl CoA dehydrogenase | NAD+ + 3-Hydroxy-2-methylpropanoate -> H+ + NADH + S Methylmalonate semialdehyde | cytosol | - | D778_RS08910 [WP_007649842_1] | -
KAS2: B-ketoacyl synthetase (n-C14:0) | Acetyl-CoA + 17 H+ + 6 Malonyl-CoA + 12 NADPH -> 6 CO2 + 7 CoA + 5 H2O + 12 NADP+ + Tetradecanoate (n-C14:0) | cytosol | 2.3.1.41 | fabF [WP_007647142_1] and D778_RS10795 [WP_007650562_1] | -